MapMan bin: Photosynthesis > photophosphorylation > photosystem II > assembly > protein-folding catalyst (FKBP20-2)
Species: Salvia bowleyana
Database: MapMan bin assignment (PLAZA 5.0)
Identifier: 1.1.1.3.26
Parent bin: Photosynthesis > photophosphorylation > photosystem II > assembly

Genes assigned to this bin (1):
- SalBow8G2238
